A KEGG organism pathway
Organism: Nonomuraea phyllanthi (Prokaryotes > Bacteria > Actinomycetota > Nonomuraea)
Derived from the reference map by orthology, which does not show that the pathway is active here.

Genes
- GBF35_42435: ribonuclease III [K03685; EC 3.1.26.3]
- GBF35_41635: oligoribonuclease [K13288; EC 3.1.-.-]
- GBF35_18875: RIO-like kinase [K07178; EC 2.7.11.1]

Name of this pathway: Ribosome biogenesis in eukaryotes - Nonomuraea phyllanthi
KEGG pathway now03008
Class: Genetic Information Processing > Translation

Ribosomes are the cellular factories responsible for making proteins. In eukaryotes, ribosome biogenesis involves the production and correct assembly of four rRNAs and about 80 ribosomal proteins. It requires hundreds of factors not present in the mature particle. In the absence of these proteins, ribosome biogenesis is stalled and cell growth is terminated even under optimal growth conditions. The primary pre-rRNA transcript is assembled into the 90S pre-ribosome, which contains both 40S and 60S assembly factors. Within this complex, the pre-rRNA is cleaved. pre-60S ribosomes are subjected to several sequential processing steps in the nucleoplasm involving numerous assembly intermediates before it is exported to the cytoplasm and matured into the 60S ribosomal subunit. The pre-40S ribosome is matured to the small ribosomal subunit in the cytoplasm by cleavage.
